7,8-dihydroneopterin triphosphate biosynthesis in Clostridium paraputrificum

Class: Cofactor biosynthesis. Proteins placed by automatic annotation (unreviewed entries).

Sub-pathway: 7,8-dihydroneopterin triphosphate from GTP
Step 1 of 1: GTP cyclohydrolase I (EC 3.5.4.16). Genes: folE (CP373A1_09045, A0A174Q8F6)
  GTP + H2O = 7,8-dihydroneopterin 3'-triphosphate + formate + H(+) [RHEA:17473]
